7,8-dihydroneopterin triphosphate biosynthesis in Micrococcus cohnii

Class: Cofactor biosynthesis. Proteins placed by automatic annotation (unreviewed entries).

Sub-pathway: 7,8-dihydroneopterin triphosphate from GTP
Step 1 of 1: GTP cyclohydrolase I (EC 3.5.4.16). Genes: folE (HDA30_001840, A0A7W7GQC7)
  GTP + H2O = 7,8-dihydroneopterin 3'-triphosphate + formate + H(+) [RHEA:17473]
